Glycine and Serine Metabolism in Corynebacterium pseudotuberculosis C231
Subsystem of EMBL GEMs Corynebacterium pseudotuberculosis C231, a genome-scale metabolic model of Corynebacterium pseudotuberculosis C231. It holds 10 reactions and 11 genes.
The model file names no subsystems; reactions are grouped by the subsystem or pathway that their identifiers have in BiGG, VMH, KEGG or MetaCyc, so a group may be only a fragment of its pathway.

reaction | equation | compartment | EC | gene rule | PMID
DSERDHr: D-serine dehydrogenase | Nicotinamide adenine dinucleotide phosphate + D-Serine <-> 2-Aminomalonate semialdehyde + H+ + Nicotinamide adenine dinucleotide phosphate - reduced | cytosol | - | CpATCC19410_RS00440 [WP_013240948_1] | -
LSERDHr: L-serine dehydrogenase | Nicotinamide adenine dinucleotide phosphate + L-Serine <-> 2-Aminomalonate semialdehyde + H+ + Nicotinamide adenine dinucleotide phosphate - reduced | cytosol | 1.1.1.276 | CpATCC19410_RS00440 [WP_013240948_1] | -
GLYCK2: Glycerate kinase | ATP + (R)-Glycerate -> D-Glycerate 2-phosphate + ADP + H+ | cytosol | 2.7.1.31 | CpATCC19410_RS06455 [WP_014401256_1] | -
PGCD: Phosphoglycerate dehydrogenase | 3-Phospho-D-glycerate + Nicotinamide adenine dinucleotide -> 3-Phosphohydroxypyruvate + H+ + Nicotinamide adenine dinucleotide - reduced | cytosol | 1.1.1.95 | serA [WP_013241754_1] | -
PSERT: Phosphoserine transaminase | 3-Phosphohydroxypyruvate + L-Glutamate -> 2-Oxoglutarate + O-Phospho-L-serine | cytosol | 2.6.1.52 | serC [WP_013241462_1] | -
PSP_L: Phosphoserine phosphatase (L-serine) | H2O + O-Phospho-L-serine -> Phosphate + L-Serine | cytosol | 3.1.3.3 | CpATCC19410_RS01395 [WP_013241127_1] or CpATCC19410_RS07770 [WP_013241939_1] or serB [WP_013242521_1] | -
GHMT2r: Glycine hydroxymethyltransferase, reversible | L-Serine + 5,6,7,8-Tetrahydrofolate <-> Glycine + H2O + 5,10-Methylenetetrahydrofolate | cytosol | 2.1.2.1 | glyA [WP_013241584_1] | -
GLYAT: Glycine C-acetyltransferase | Acetyl-CoA + Glycine <-> L-2-Amino-3-oxobutanoate + Coenzyme A | cytosol | 2.3.1.37 | WP_013242039.1 | -
SERD_L: L-serine deaminase | L-Serine -> Ammonium + Pyruvate | cytosol | 4.3.1.19 | CpATCC19410_RS07385 [WP_013242015_1] or CpATCC19410_RS01885 [WP_014400987_1] | -
SERD_D: D-serine deaminase | D-Serine -> Ammonium + Pyruvate | cytosol | 4.3.1.18 | CpATCC19410_RS07385 [WP_013242015_1] | -